# Glycoside Hydrolase family GH90

CAZy family.
Mechanism: Inverting (inferred) a
3D Structure Status: parallel β-helix
Catalytic Nucleophile/Base: Glu and Asp
Catalytic Proton Donor: Asp

Activities (name, then the residues and bonds around the reacting bond, then the reactant):
EC 3.2.1.-: LPS endo-a-1,3-L-rhamnosidase bDManp 1,4 aLRhap 1,3 bDGalp 1,4 aDGlcp H2O
Characterized enzymes:
endo-α-L-1,3-rhamnosidase (Gp9; P22TSP), EC 3.2.1.- - Lederbergvirus P22 ATCC 19585-B1; GenBank AAF75060.1; UniProt A0A3V9J050, A0A5Y1TVZ2, A8CG93, P12528, Q77D82; PDB 1CLW, 1QA1, 1QA2, 1QA3, 1QQ1, 1QRB, 1QRC, 1TSP, 1TYU, 1TYV, 1TYW, 1TYX, 2VFM, 2VFN, 2VFO, 2VFP, 2VFQ, 2XC1, 3TH0, 8EAN, 8TVR, 8U10, 8U11, 8U1O, 9JG6